Propanoate metabolism in Brachyspira aalborgi PC5099IV
Subsystem of AGORA2 Brachyspira aalborgi PC5099IV, a genome-scale metabolic model of Brachyspira aalborgi PC5099IV, version 2.01. It holds 3 reactions and 4 genes.

1. Acetoacetyl Coenzyme A:Acetate Coa-Transferase (AACOAT), EC 6.2.1.16
   Acetoacetate + ATP + CoA -> Acetoacetyl-CoA + AMP + Diphosphate  (cytosol)
   Genes: unknown gene and (Brachyspira_aalborgi_PC5099IV__.RAST.CDS.1210 or Brachyspira_aalborgi_PC5099IV__.RAST.CDS.166)
   Rhea 16120; KEGG R01357; MetaNetX MNXR95136

2. Phosphate acetyltransferase (PTA2), EC 2.3.1.8
   phosphate + Propanoyl-CoA -> CoA + Propanoyl phosphate  (cytosol)
   Genes: Brachyspira_aalborgi_PC5099IV__.RAST.CDS.2426
   MetaNetX MNXR4501

3. Propionate kinase (PPAKr), EC 2.7.2.1
   ADP + Propanoyl phosphate <-> ATP + Propionate  (cytosol)
   Genes: Brachyspira_aalborgi_PC5099IV__.RAST.CDS.420
   MetaNetX MNXR4375